# Degradation of flavonoids - Lentilactobacillus hilgardii
KEGG pathway lhil00946
Organism: Lentilactobacillus hilgardii (Prokaryotes > Bacteria > Bacilli > Lentilactobacillus)
Genes are placed on KEGG's reference pathway by orthology. The organism may not use every step.
Class: Metabolism > Biosynthesis of other secondary metabolites

[Reactions]
* Daidzin => Daidzein. Daidzin + H2O <=> Daidzein + beta-D-Glucose (R13051, EC 3.2.1.21). Catalysed by beta-glucosidase: bglB (G8J22_01065).
* Genistin => Genistein. Genistin + H2O <=> Genistein + beta-D-Glucose (R13052, EC 3.2.1.21). Catalysed by beta-glucosidase: bglB.
* Isoquercitrin => Quercetin. Isoquercitrin + H2O <=> Quercetin + beta-D-Glucose (R13065, EC 3.2.1.21). Catalysed by beta-glucosidase: bglB.
* Naringenin 7-O-beta-D-glucoside => Naringenin. Naringenin 7-O-beta-D-glucoside + H2O <=> Naringenin + beta-D-Glucose (R13081, EC 3.2.1.21). Catalysed by beta-glucosidase: bglB.
